Gut microbiome atlas model msp_0260: Pantothenate and CoA biosynthesis
Organism: Prevotella lascolaii (metagenomic species pangenome msp_0260)
13 reactions.
The model file names no subsystems; reactions are grouped by the subsystem or pathway that their identifiers have in BiGG, VMH, KEGG or MetaCyc, so a group may be only a fragment of its pathway.

1. 2-Acetolactate pyruvate-lyase (carboxylating) (rxn00003), EC 2.2.1.6, 4.1.3.18
   2 Pyruvate + H+ -> CO2 + ALCTT  (cytosol)

2. 2,3-Dihydroxy-3-methylbutanoate:NADP+ oxidoreductase (isomerizing) (rxn02186), EC 1.1.1.86
   NADPH + H+ + ALCTT -> NADP + 2,3-Dihydroxy-isovalerate  (cytosol)

3. 2,3-Dihydroxy-3-methylbutanoate hydro-lyase (rxn00898), EC 4.2.1.9
   2,3-Dihydroxy-isovalerate -> H2O + 3-Methyl-2-oxobutanoate  (cytosol)

4. 5,10-Methylenetetrahydrofolate:3-methyl-2-oxobutanoate (rxn00912), EC 2.1.2.11
   H2O + 3-Methyl-2-oxobutanoate + 5-10-Methylenetetrahydrofolate <-> Tetrahydrofolate + 2-Dehydropantoate  (cytosol)

5. (R)-Pantoate:NADP+ 2-oxidoreductase (rxn01790), EC 1.1.1.169
   NADPH + H+ + 2-Dehydropantoate -> NADP + Pantoate  (cytosol)

6. ATP:pantothenate 4'-phosphotransferase (rxn02128), EC 2.7.1.33, 2.7.1.34
   ATP + Pantetheine -> ADP + Phosphopantetheine  (cytosol)

7. ATP:pantetheine-4'-phosphate adenylyltransferase (rxn02175), EC 2.7.7.3
   ATP + Phosphopantetheine <-> PPi + Dephospho-CoA  (cytosol)

8. ATP:dephospho-CoA 3'-phosphotransferase (rxn00100), EC 2.7.1.24
   ATP + Dephospho-CoA -> ADP + CoA  (cytosol)

9. ATP:pantothenate 4'-phosphotransferase (rxn03047), EC 2.7.1.33
   ATP + N-Pantothenoylcysteine <-> ADP + (R)-4'-Phosphopantothenoyl-L-cysteine  (cytosol)

10. N-[(R)-4'-Phosphopantothenoyl]-L-cysteine carboxy-lyase (rxn02341), EC 4.1.1.36
   H+ + (R)-4'-Phosphopantothenoyl-L-cysteine -> CO2 + Phosphopantetheine  (cytosol)

11. CoA:apo-[acyl-carrier-protein] pantetheinephosphotransferase (rxn06023), EC 2.7.8.7
   CoA + apo-ACP -> Adenosine 3-5-bisphosphate + ACP  (cytosol)

12. ATP:pantothenate 4'-phosphotransferase (rxn12510), EC 2.7.1.33
   ATP + PAN -> ADP + 4-phosphopantothenate  (cytosol)

13. phosphopantothenate-cysteine ligase (rxn09177), EC 6.3.2.5
   CTP + L-Cysteine + 4-phosphopantothenate -> PPi + CMP + (R)-4'-Phosphopantothenoyl-L-cysteine  (cytosol)